A KEGG organism pathway
Organism: Ciona intestinalis (yellow sea squirt) (Eukaryotes > Animals > other Chordates > Tunicates)
Derived from the reference map by orthology, which does not show that the pathway is active here.

[Reaction sequence 1]
Step 1: L-Glutamate => gamma-L-Glutamyl-L-cysteine. ATP + L-Glutamate + L-Cysteine <=> ADP + Orthophosphate + gamma-L-Glutamyl-L-cysteine (R00894, EC 6.3.2.2). Catalysed by glutamate---cysteine ligase catalytic subunit: 100176979, 100183522, 100184427; glutamate---cysteine ligase regulatory subunit: 100185904.
Step 2: gamma-L-Glutamyl-L-cysteine => Glutathione. ATP + gamma-L-Glutamyl-L-cysteine + Glycine <=> ADP + Orthophosphate + Glutathione (R00497, EC 6.3.2.3). Catalysed by glutathione synthase: 100175869, 100180646, 113474093.

[Further reactions]
- 5-Oxoproline => L-Glutamate. ATP + 5-Oxoproline + 2 H2O <=> ADP + Orthophosphate + L-Glutamate (R00251, EC 3.5.2.9). Catalysed by 5-oxoprolinase (ATP-hydrolysing): 100176159.
- NADPH + Glutathione disulfide => NADP+ + Glutathione. 2 Glutathione + NADP+ <=> Glutathione disulfide + NADPH + H+ (R00115, EC 1.8.1.7). Catalysed by glutathione reductase (NADPH): 100185545.
- Glutathione => Glutathione disulfide. Hydrogen peroxide + 2 Glutathione <=> Glutathione disulfide + 2 H2O (R00274, EC 1.11.1.9). Catalysed by glutathione peroxidase: gpx_b (100182197), gpx7 (100182424), gpx_c (100183558), 101242399.
- Glutathione => Cys-Gly + L-Glutamate. Glutathione + H2O <=> Cys-Gly + L-Glutamate (R00494, EC 3.4.19.13). Catalysed by gamma-glutamyltranspeptidase / glutathione hydrolase: 100180342, 100181840; gamma-glutamyltranspeptidase / glutathione hydrolase / leukotriene-C4 hydrolase: 100181985, 100182976, 100186107.
- Cys-Gly => Glycine + L-Cysteine. Cys-Gly + H2O <=> L-Cysteine + Glycine (R00899, EC 3.4.11.1, 3.4.11.2). Catalysed by leucyl aminopeptidase: 100184281, 100186137; aminopeptidase N: 100176712, 100180384, 100187078; cytosol aminopeptidase: 100176888.
- Glutathione + L-Amino acid => (5-L-Glutamyl)-L-amino acid + Cys-Gly. Glutathione + L-Amino acid <=> Cys-Gly + (5-L-Glutamyl)-L-amino acid (R01262, EC 2.3.2.2). Catalysed by gamma-glutamyltranspeptidase / glutathione hydrolase: 100180342, 100181840; gamma-glutamyltranspeptidase / glutathione hydrolase / leukotriene-C4 hydrolase: 100181985, 100182976, 100186107.
- Glutathione => Glutathione disulfide. Insulin + 2 Glutathione <=> Reduced insulin + Glutathione disulfide (R02824, EC 1.8.4.2). Catalysed by protein-disulfide reductase (glutathione): 100185750.
- Glutathione => Glutathione disulfide. Lipid hydroperoxide + 2 Glutathione <=> Lipid + Glutathione disulfide + 2 H2O (R03167, EC 1.11.1.12). Catalysed by phospholipid-hydroperoxide glutathione peroxidase: gpx_e (100175675).
- RX + Glutathione => R-S-Glutathione. RX + Glutathione <=> Halide + R-S-Glutathione (R03522, EC 2.5.1.18). Catalysed by glutathione S-transferase: 100175960, 100176187, 100177036, 100178265, 100178653, 100179151, 100179669, 100181270, 100182589, 100182706, 100183297, 100184362, 100184682, 100184961, 100185353, 100187183, 100187387, 104266843, 113474224; prostaglandin-H2 D-isomerase / glutathione transferase: 100176750, 100177239, 100182061, 100184425, 100186966, 494427; glutathione S-transferase kappa 1: 100186348.
- R-S-Glutathione => R-S-Cysteinylglycine + L-Glutamate. R-S-Glutathione + H2O <=> R-S-Cysteinylglycine + L-Glutamate (R03916, EC 2.3.2.2). Catalysed by gamma-glutamyltranspeptidase / glutathione hydrolase: 100180342, 100181840; gamma-glutamyltranspeptidase / glutathione hydrolase / leukotriene-C4 hydrolase: 100181985, 100182976, 100186107.
- R-S-Cysteinylglycine => S-Substituted L-cysteine + Glycine. R-S-Cysteinylglycine + H2O <=> S-Substituted L-cysteine + Glycine (R04951, EC 3.4.11.1, 3.4.11.2). Catalysed by leucyl aminopeptidase: 100184281, 100186137; aminopeptidase N: 100176712, 100180384, 100187078; cytosol aminopeptidase: 100176888.
- Glutathione => Glutathione disulfide. Protein dithiol + Glutathione disulfide <=> Protein disulfide + 2 Glutathione (R03915, EC 1.8.4.2). Catalysed by protein-disulfide reductase (glutathione): 100185750.
- Glutathione <=> Cys-Gly + 5-Oxoproline (R11861, EC 4.3.2.7). Catalysed by glutathione-specific gamma-glutamylcyclotransferase: 100178169, 100184553.
- Glutathione => Glutathione disulfide. 2 Glutathione + ROOH <=> Glutathione disulfide + H2O + ROH (R12578, EC 1.11.1.27). Catalysed by peroxiredoxin 6: 100175292, 100177610.
- Spermidine => Spermine. S-Adenosylmethioninamine + Spermidine <=> 5'-Methylthioadenosine + Spermine (R02869, EC 2.5.1.22). Catalysed by spermine synthase: 100184953.
- Tryparedoxin => Tryparedoxin disulfide. 2'-Deoxyribonucleoside diphosphate + Tryparedoxin disulfide + H2O <=> Ribonucleoside diphosphate + Tryparedoxin (R08363, EC 1.17.4.1). Catalysed by ribonucleoside-diphosphate reductase subunit M1: 100183856; ribonucleoside-diphosphate reductase subunit M2: 100175066.
- Trypanothione => Trypanothione disulfide. 2'-Deoxyribonucleoside diphosphate + Trypanothione disulfide + H2O <=> Ribonucleoside diphosphate + Trypanothione (R08364, EC 1.17.4.1). Catalysed by ribonucleoside-diphosphate reductase subunit M1: 100183856; ribonucleoside-diphosphate reductase subunit M2: 100175066.
- NADP+ => NADPH. Isocitrate + NADP+ <=> 2-Oxoglutarate + CO2 + NADPH + H+ (R00267, EC 1.1.1.42). Catalysed by isocitrate dehydrogenase: 100175603, 100184016.
- NADP+ => NADPH. 6-Phospho-D-gluconate + NADP+ <=> D-Ribulose 5-phosphate + CO2 + NADPH + H+ (R01528, EC 1.1.1.44). Catalysed by 6-phosphogluconate dehydrogenase: 100187169.
- NADP+ => NADPH. beta-D-Glucose 6-phosphate + NADP+ <=> D-Glucono-1,5-lactone 6-phosphate + NADPH + H+ (R02736, EC 1.1.1.363, 1.1.1.49). Catalysed by glucose-6-phosphate 1-dehydrogenase: 100183819.
- L-Ornithine => Putrescine. L-Ornithine <=> Putrescine + CO2 (R00670, EC 4.1.1.17). Catalysed by ornithine decarboxylase: 100181385, 100182233, 100183106, 100184176, 100185124, 100185570, 100186880.
- Putrescine => Spermidine. S-Adenosylmethioninamine + Putrescine <=> 5'-Methylthioadenosine + Spermidine (R01920, EC 2.5.1.16). Catalysed by spermidine synthase: 100176863, 100183230.
- Cadaverine => Aminopropylcadaverine. S-Adenosylmethioninamine + Cadaverine <=> 5'-Methylthioadenosine + Aminopropylcadaverine (R08359, EC 2.5.1.16). Catalysed by spermidine synthase: 100176863, 100183230.

The pathway described above: Glutathione metabolism - Ciona intestinalis (yellow sea squirt)
KEGG pathway cin00480
Class: Metabolism > Metabolism of other amino acids

[Modules complete in this genome]
- Glutathione biosynthesis, glutamate => glutathione (M00118)
